Regulon: Glyma.03G142400 targets
Species: Glycine max
Database: PlantRegMap
Method: promoter scan with the factor's binding motif, no further support

Genes with the motif in their promoter (549):
Glyma.08G251600, Glyma.10G237200, Glyma.16G132700, Glyma.02G122100, Glyma.17G236800, Glyma.10G111300, Glyma.06G200300, Glyma.07G005300, Glyma.08G104600, Glyma.01G110700, Glyma.02G275000, Glyma.02G022200, Glyma.05G016300, Glyma.10G049800, Glyma.03G241100, Glyma.08G164100, Glyma.04G030900, Glyma.10G268700, Glyma.18G180800, Glyma.16G017400, Glyma.18G193200, Glyma.15G076800, Glyma.10G011500, Glyma.08G253600, Glyma.08G267400,
Glyma.12G129100, Glyma.02G032500, Glyma.10G146200, Glyma.20G189400, Glyma.12G190100, Glyma.01G022700, Glyma.11G074200, Glyma.20G192300, Glyma.19G111700, Glyma.09G140700, Glyma.17G154200, Glyma.20G155600, Glyma.07G209300, Glyma.08G299900, Glyma.16G054200, Glyma.04G191900, Glyma.16G201500, Glyma.02G235700, Glyma.18G221300, Glyma.07G082200, Glyma.19G044600, Glyma.18G274400, Glyma.13G054200, Glyma.12G064000, Glyma.14G167400,
Glyma.10G022700, Glyma.02G021700, Glyma.07G073500, Glyma.20G121200, Glyma.13G161500, Glyma.18G199900, Glyma.06G118900, Glyma.02G127700, Glyma.14G213100, Glyma.03G058100, Glyma.19G111300, Glyma.18G284900, Glyma.09G268800, Glyma.16G046100, Glyma.11G140500, Glyma.04G248400, Glyma.17G147800, Glyma.06G060800, Glyma.10G083300, Glyma.09G093100, Glyma.15G021900, Glyma.02G206300, Glyma.16G050400, Glyma.06G214000, Glyma.09G133500,
Glyma.14G007000, Glyma.20G196400, Glyma.05G188500, Glyma.11G090400, Glyma.01G114700, Glyma.02G290100, Glyma.20G218100, Glyma.05G016200, Glyma.07G005400, Glyma.03G116600, Glyma.06G020900, Glyma.10G023400, Glyma.04G092400, Glyma.04G223300, Glyma.15G016000, Glyma.04G218000, Glyma.17G129700, Glyma.05G133900, Glyma.02G254100, Glyma.04G196400, Glyma.14G194300, Glyma.03G168200, Glyma.03G253700, Glyma.09G042700, Glyma.18G087900,
Glyma.16G039600, Glyma.09G195600, Glyma.19G121700, Glyma.02G154500, Glyma.08G282100, Glyma.01G042100, Glyma.14G198600, Glyma.11G045900, Glyma.10G122800, Glyma.13G025400, Glyma.03G044400, Glyma.08G214900, Glyma.12G118000, Glyma.09G218000, Glyma.16G081100, Glyma.13G249900, Glyma.12G196100, Glyma.15G115700, Glyma.03G105700, Glyma.05G121000, Glyma.15G251200, Glyma.16G067000, Glyma.12G061800, Glyma.07G080100, Glyma.11G024400,
Glyma.13G206200, Glyma.05G012400, Glyma.10G129200, Glyma.09G130500, Glyma.19G060300, Glyma.04G115000, Glyma.06G078800, Glyma.03G147700, Glyma.18G201500, Glyma.13G124700, Glyma.06G180500, Glyma.03G141300, Glyma.05G068200, Glyma.17G003100, Glyma.15G029000, Glyma.11G077100, Glyma.07G048500, Glyma.08G258800, Glyma.17G258400, Glyma.18G291500, Glyma.15G132500, Glyma.04G134800, Glyma.18G098200, Glyma.07G167700, Glyma.15G091200,
Glyma.05G142700, Glyma.09G198900, Glyma.14G108300, Glyma.14G170500, Glyma.18G064900, Glyma.04G182200, Glyma.01G095300, Glyma.15G270000, Glyma.12G213500, Glyma.14G107200, Glyma.18G166500, Glyma.06G090800, Glyma.19G046300, Glyma.13G080600, Glyma.05G104800, Glyma.02G038100, Glyma.14G224200, Glyma.17G171100, Glyma.05G070800, Glyma.14G128100, Glyma.09G274800, Glyma.15G238200, Glyma.18G290000, Glyma.19G170400, Glyma.19G225600,
Glyma.06G034100, Glyma.03G238900, Glyma.09G136200, Glyma.05G162700, Glyma.18G090300, Glyma.02G064300, Glyma.15G158000, Glyma.08G295100, Glyma.06G182200, Glyma.20G239000, Glyma.05G129900, Glyma.17G187900, Glyma.09G253400, Glyma.20G006600, Glyma.18G275900, Glyma.11G208500, Glyma.09G281900, Glyma.11G175300, Glyma.09G026800, Glyma.13G257600, Glyma.08G101600, Glyma.07G104100, Glyma.01G009700, Glyma.02G011000, Glyma.19G247900,
Glyma.01G217100, Glyma.18G128000, Glyma.07G107800, Glyma.13G043300, Glyma.14G147400, Glyma.02G271400, Glyma.05G070400, Glyma.06G155500, Glyma.19G161800, Glyma.20G064800, Glyma.07G046200, Glyma.14G033000, Glyma.05G000200, Glyma.08G057800, Glyma.04G246600, Glyma.16G095500, Glyma.03G186900, Glyma.04G010900, Glyma.20G174200, Glyma.14G008500, Glyma.08G250500, Glyma.03G238800, Glyma.02G148800, Glyma.05G039600, Glyma.08G065700,
Glyma.04G028200, Glyma.17G047100, Glyma.08G039600, Glyma.18G050400, Glyma.15G090300, Glyma.13G009600, Glyma.06G238900, Glyma.05G228200, Glyma.04G070500, Glyma.15G025600, Glyma.16G178000, Glyma.08G270800, Glyma.15G044000, Glyma.13G205500, Glyma.15G129100, Glyma.09G083700, Glyma.05G068300, Glyma.12G065200, Glyma.14G116200, Glyma.14G172300, Glyma.08G101700, Glyma.16G174000, Glyma.13G172400, Glyma.19G187000, Glyma.16G198200,
Glyma.15G157900, Glyma.17G163700, Glyma.19G144900, Glyma.04G210500, Glyma.03G058800, Glyma.05G200700, Glyma.06G317000, Glyma.17G001300, Glyma.18G181100, Glyma.09G114700, Glyma.06G212900, Glyma.11G004200, Glyma.02G310500, Glyma.02G246200, Glyma.16G061100, Glyma.18G180000, Glyma.01G190600, Glyma.20G210300, Glyma.09G010700, Glyma.08G166500, Glyma.08G127700, Glyma.17G078800, Glyma.06G082200, Glyma.03G220600, Glyma.10G264700,
Glyma.20G183600, Glyma.13G046300, Glyma.04G174600, Glyma.14G103600, Glyma.07G029800, Glyma.08G345500, Glyma.14G114700, Glyma.10G043600, Glyma.15G194500, Glyma.04G060300, Glyma.16G142200, Glyma.05G022700, Glyma.13G046500, Glyma.U037200, Glyma.17G020000, Glyma.02G303800, Glyma.11G227500, Glyma.06G289500, Glyma.14G215800, Glyma.16G123900, Glyma.06G151500, Glyma.09G211300, Glyma.16G089400, Glyma.20G123600, Glyma.13G051300,
Glyma.13G242100, Glyma.06G116100, Glyma.17G046700, Glyma.19G115800, Glyma.11G002500, Glyma.02G278100, Glyma.19G075100, Glyma.08G115700, Glyma.04G087800, Glyma.08G040900, Glyma.04G075800, Glyma.05G072400, Glyma.14G144600, Glyma.11G117400, Glyma.05G145900, Glyma.13G326900, Glyma.15G223000, Glyma.13G007900, Glyma.13G283900, Glyma.14G038700, Glyma.04G036000, Glyma.15G031000, Glyma.02G175900, Glyma.U031500, Glyma.11G074700,
Glyma.02G045900, Glyma.07G106100, Glyma.05G228300, Glyma.12G210300, Glyma.10G190000, Glyma.15G246600, Glyma.04G069200, Glyma.03G028100, Glyma.18G247700, Glyma.18G147200, Glyma.09G183100, Glyma.11G118700, Glyma.19G037200, Glyma.02G233200, Glyma.18G088500, Glyma.08G184400, Glyma.18G082700, Glyma.09G274000, Glyma.04G010600, Glyma.17G013600, Glyma.08G035200, Glyma.14G010000, Glyma.14G017700, Glyma.07G155000, Glyma.02G207700,
Glyma.15G007000, Glyma.02G017200, Glyma.19G213100, Glyma.16G148400, Glyma.08G337100, Glyma.13G291000, Glyma.03G121400, Glyma.12G168500, Glyma.11G141200, Glyma.13G363100, Glyma.20G142000, Glyma.09G140200, Glyma.16G168200, Glyma.09G094000, Glyma.03G172500, Glyma.06G175200, Glyma.03G100100, Glyma.13G175900, Glyma.07G098200, Glyma.12G163300, Glyma.02G110600, Glyma.16G107000, Glyma.03G097600, Glyma.09G279500, Glyma.18G062100,
Glyma.17G007200, Glyma.18G047000, Glyma.12G036100, Glyma.18G135500, Glyma.11G191000, Glyma.16G142100, Glyma.03G190800, Glyma.01G162600, Glyma.10G154400, Glyma.03G259900, Glyma.13G137300, Glyma.11G132800, Glyma.10G030700, Glyma.10G178500, Glyma.02G180500, Glyma.13G202400, Glyma.13G236800, Glyma.20G019100, Glyma.10G235700, Glyma.06G147100, Glyma.09G281300, Glyma.05G169600, Glyma.18G071200, Glyma.03G119900, Glyma.19G176300,
Glyma.06G258700, Glyma.13G221700, Glyma.17G099200, Glyma.08G178000, Glyma.20G069900, Glyma.15G239800, Glyma.06G305600, Glyma.11G204800, Glyma.13G333200, Glyma.12G236300, Glyma.12G020200, Glyma.05G247600, Glyma.10G229300, Glyma.10G184200, Glyma.18G264200, Glyma.10G253700, Glyma.04G012900, Glyma.17G101800, Glyma.03G125500, Glyma.10G174100, Glyma.17G192200, Glyma.13G005400, Glyma.16G025200, Glyma.02G272900, Glyma.11G052800,
Glyma.01G172800, Glyma.18G145500, Glyma.12G135800, Glyma.08G180100, Glyma.11G075500, Glyma.02G306500, Glyma.13G153800, Glyma.08G135200, Glyma.08G182500, Glyma.11G209800, Glyma.13G345300, Glyma.16G012100, Glyma.10G281100, Glyma.04G218100, Glyma.06G169400, Glyma.08G055900, Glyma.06G013900, Glyma.03G030000, Glyma.14G027400, Glyma.07G115200, Glyma.17G177600, Glyma.11G097400, Glyma.10G267200, Glyma.14G129200, Glyma.04G159200,
Glyma.01G039300, Glyma.11G030000, Glyma.10G180200, Glyma.04G084200, Glyma.06G200500, Glyma.03G250500, Glyma.19G053000, Glyma.02G012800, Glyma.09G028100, Glyma.16G014400, Glyma.18G213200, Glyma.07G007800, Glyma.12G127600, Glyma.01G219100, Glyma.15G095200, Glyma.06G173800, Glyma.18G200100, Glyma.17G015400, Glyma.U027000, Glyma.15G057300, Glyma.13G338200, Glyma.01G094000, Glyma.13G118900, Glyma.02G060100, Glyma.02G306000,
Glyma.06G293700, Glyma.08G072600, Glyma.17G064100, Glyma.04G092900, Glyma.07G132200, Glyma.06G289900, Glyma.10G218800, Glyma.10G147600, Glyma.04G212800, Glyma.13G234200, Glyma.15G237000, Glyma.08G215000, Glyma.05G212100, Glyma.08G044300, Glyma.08G196300, Glyma.01G195800, Glyma.03G150600, Glyma.02G254000, Glyma.06G284800, Glyma.06G284900, Glyma.16G089700, Glyma.06G153800, Glyma.15G071300, Glyma.15G247100, Glyma.18G208700,
Glyma.01G045500, Glyma.02G205700, Glyma.12G187300, Glyma.14G041000, Glyma.10G118000, Glyma.15G041100, Glyma.12G117100, Glyma.18G202700, Glyma.06G124400, Glyma.15G186800, Glyma.02G050800, Glyma.12G100000, Glyma.13G358700, Glyma.20G103300, Glyma.16G089900, Glyma.08G177000, Glyma.19G080600, Glyma.15G030200, Glyma.02G047400, Glyma.04G183500, Glyma.19G030600, Glyma.05G026700, Glyma.06G077900, Glyma.03G003100, Glyma.18G159100,
Glyma.15G030300, Glyma.14G136600, Glyma.12G192000, Glyma.13G372800, Glyma.08G253500, Glyma.16G128400, Glyma.15G219800, Glyma.18G181000, Glyma.18G024700, Glyma.05G172600, Glyma.17G212900, Glyma.13G286700, Glyma.02G293800, Glyma.01G042400, Glyma.15G117700, Glyma.14G042500, Glyma.02G239100, Glyma.18G149500, Glyma.09G148700, Glyma.01G122100, Glyma.01G062700, Glyma.06G191100, Glyma.05G245500, Glyma.10G149200
